RNA biosynthesis > organelle machinery > RNA polymerase activities > plastid-encoded RNA polymerase (PEP) complex > essential co-factor components > component PAP7/TAC14
Ananas comosus, MapMan bin assignment (PLAZA 5.0)

Identifier: 15.6.1.2.2.7
Parent bin: RNA biosynthesis > organelle machinery > RNA polymerase activities > plastid-encoded RNA polymerase (PEP) complex > essential co-factor components

Genes assigned to this bin (1):
- Aco006583
